AKR1B15: predicted functional interactions
Reactome functional interaction network. Organism: Homo sapiens.

AKR1B15 has a predicted functional interaction (classifier score) with AKR1B1 (0.91), AKR1B10 (0.95).